Organism: Saccharum spontaneum
Source: WildsugarcaneCyc enzyme list, placed on PMN pathways by enzyme name (computationally predicted pathway/genome database)

Reaction steps:
1. a dolichyl phosphate + UDP-N-acetyl-α-D-glucosamine => N-acetyl-α-D-glucosaminyl-diphosphodolichol + UMP (EC 2.7.8.15)
   no enzyme is linked to this step in the database
2. N-acetyl-α-D-glucosaminyl-diphosphodolichol + UDP-N-acetyl-α-D-glucosamine => N-acetyl-β-D-glucosaminyl-(1→4)-N-acetyl-α-D-glucosaminyl-diphosphodolichol + H+ + UDP (EC 2.4.1.141)
   enzyme: N-acetylglucosaminyldiphosphodolichol N-acetylglucosaminyltransferase, encoded by SSPON.04G0012510-3C, SSPON.02G0044440-3D, SSPON.02G0044440-1B, SSPON.02G0044440-2C, SSPON.04G0012510-1A, SSPON.04G0012510-2B
3. N-acetyl-β-D-glucosaminyl-(1→4)-N-acetyl-α-D-glucosaminyl-diphosphodolichol + GDP-α-D-mannose => β-D-Man-(1→4)-β-D-GlcNAc-(1→4)-α-D-GlcNAc-diphosphodolichol + H+ + GDP (EC 2.4.1.142)
   enzyme: chitobiosyldiphosphodolichol beta-mannosyltransferase, encoded by SSPON.01G0004430-3D, SSPON.01G0004430-2C, SSPON.01G0004430-1A
4. β-D-Man-(1→4)-β-D-GlcNAc-(1→4)-α-D-GlcNAc-diphosphodolichol + GDP-α-D-mannose => α-D-Man-(1→3)-β-D-Man-(1→4)-β-D-GlcNAc-(1→4)-α-D-GlcNAc-diphosphodolichol + H+ + GDP (EC 2.4.1.132)
   enzyme: GDP-Man:Man1GlcNAc2-PP-dolichol alpha-1,3-mannosyltransferase, encoded by SSPON.05G0004380-1A, SSPON.05G0004380-2B, SSPON.05G0004380-3D, SSPON.04G0005940-1A
5. α-D-Man-(1→3)-β-D-Man-(1→4)-β-D-GlcNAc-(1→4)-α-D-GlcNAc-diphosphodolichol + GDP-α-D-mannose => α-D-Man-(1→3)-[α-D-Man-(1→6)]-α-D-Man-(1→4)-β-D-GlcNAc-(1→4)-α-D-GlcNAc-diphosphodolichol + H+ + GDP (EC 2.4.1.257)
   enzyme: GDP-Man:Man2GlcNAc2-PP-dolichol alpha-1,6-mannosyltransferase, encoded by SSPON.05G0004380-1A, SSPON.05G0004380-2B, SSPON.05G0004380-3D, SSPON.04G0005940-1A
6. α-D-Man-(1→3)-[α-D-Man-(1→6)]-α-D-Man-(1→4)-β-D-GlcNAc-(1→4)-α-D-GlcNAc-diphosphodolichol + 2 GDP-α-D-mannose => α-D-Man-(1→2)-α-D-Man-(1→2)-α-D-Man-(1→3)-[α-D-Man-(1→6)]-β-D-Man-(1→4)-β-D-GlcNAc-(1→4)-α-D-GlcNAc-diphosphodolichol + 2 GDP + 2 H+ (EC 2.4.1.131)
   enzyme: DP-Man:Man3GlcNAc2-PP-dolichol alpha-1,2-mannosyltransferase, encoded by SSPON.02G0029890-1A, SSPON.02G0029900-1A, SSPON.02G0029890-1P, SSPON.02G0029890-2B, SSPON.02G0029890-3C, SSPON.02G0029900-2C
7. α-D-Man-(1→2)-α-D-Man-(1→2)-α-D-Man-(1→3)-[α-D-Man-(1→6)]-β-D-Man-(1→4)-β-D-GlcNAc-(1→4)-α-D-GlcNAc-diphosphodolichol [in] => α-D-Man-(1→2)-α-D-Man-(1→2)-α-D-Man-(1→3)-[α-D-Man-(1→6)]-β-D-Man-(1→4)-β-D-GlcNAc-(1→4)-α-D-GlcNAc-diphosphodolichol [out]
   no enzyme is linked to this step in the database
8. GDP-α-D-mannose + a dolichyl phosphate => a dolichyl β-D-mannosyl phosphate + GDP (EC 2.4.1.83)
   no enzyme is linked to this step in the database
9. a dolichyl β-D-mannosyl phosphate [in] => a dolichyl β-D-mannosyl phosphate [out]
   no enzyme is linked to this step in the database
10. α-D-Man-(1→2)-α-D-Man-(1→2)-α-D-Man-(1→3)-[α-D-Man-(1→6)]-β-D-Man-(1→4)-β-D-GlcNAc-(1→4)-α-D-GlcNAc-diphosphodolichol + a dolichyl β-D-mannosyl phosphate => α-D-Man-(1→2)-α-D-Man-(1→2)-α-D-Man-(1→3)-[α-D-Man-(1→3)-α-D-Man-(1→6)]-β-D-Man-(1→4)-β-D-GlcNAc-(1→4)-α-D-GlcNAc-diphosphodolichol + a dolichyl phosphate + H+ (EC 2.4.1.258)
   enzyme: dolichyl-P-Man:Man5GlcNAc2-PP-dolichol alpha-1,3-mannosyltransferase, encoded by SSPON.03G0018490-1A, SSPON.03G0018490-2C, SSPON.03G0043870-1C, SSPON.03G0043870-2D
   follows step 7
11. α-D-Man-(1→2)-α-D-Man-(1→2)-α-D-Man-(1→3)-[α-D-Man-(1→3)-α-D-Man-(1→6)]-β-D-Man-(1→4)-β-D-GlcNAc-(1→4)-α-D-GlcNAc-diphosphodolichol + a dolichyl β-D-mannosyl phosphate => α-D-Man-(1→2)-α-D-Man-(1→2)-α-D-Man-(1→3)-[α-D-Man-(1→2)-α-D-Man-(1→3)-α-D-Man-(1→6)]-β-D-Man-(1→4)-β-D-GlcNAc-(1→4)-α-D-GlcNAc-diphosphodolichol + a dolichyl phosphate + H+ (EC 2.4.1.259)
   enzyme: (mannosyl)6-(N-acetylglucosaminyl)2-diphosphodolichol:dolichyl beta-D-mannosyl phosphate mannosyl transferase, encoded by SSPON.04G0029940-2C, SSPON.04G0029940-3D, SSPON.03G0023730-1A, SSPON.03G0023740-1A, SSPON.03G0023730-2C, SSPON.04G0029940-1B
12. α-D-Man-(1→2)-α-D-Man-(1→2)-α-D-Man-(1→3)-[α-D-Man-(1→2)-α-D-Man-(1→3)-α-D-Man-(1→6)]-β-D-Man-(1→4)-β-D-GlcNAc-(1→4)-α-D-GlcNAc-diphosphodolichol + a dolichyl β-D-mannosyl phosphate => α-D-Man-a-(1→2)-α-D-Man-(1→2)-α-D-Man-(1→3)-[α-D-Man-(1→2)-α-D-Man-(1→3)-[α-D-Man-(1→6)]-α-D-Man-(1→6)]-β-D-Man-(1→4)-β-D-GlcNAc-(1→4)-α-D-GlcNAc-diphosphodolichol + a dolichyl phosphate + H+ (EC 2.4.1.260)
   enzyme: dolichyl-P-Man:Man7GlcNAc2-PP-dolichol alpha-1,6-mannosyltransferase, encoded by SSPON.05G0006020-1A, SSPON.05G0006020-1P, SSPON.05G0006020-2B, SSPON.05G0006020-3C, SSPON.05G0006020-4D
13. α-D-Man-a-(1→2)-α-D-Man-(1→2)-α-D-Man-(1→3)-[α-D-Man-(1→2)-α-D-Man-(1→3)-[α-D-Man-(1→6)]-α-D-Man-(1→6)]-β-D-Man-(1→4)-β-D-GlcNAc-(1→4)-α-D-GlcNAc-diphosphodolichol + a dolichyl β-D-mannosyl phosphate => α-D-Man-(1→2)-α-D-Man-(1→2)-α-D-Man-(1→3)-[α-D-Man-(1→2)-α-D-Man-(1→3)-[α-D-Man-(1→2)-α-D-Man-(1→6)]-α-D-Man-(1→6)]-β-D-Man-(1→4)-β-D-GlcNAc-(1→4)-α-D-GlcNAc-diphosphodolichol + a dolichyl phosphate + H+ (EC 2.4.1.261)
   enzyme: (mannosyl)8-(N-acetylglucosaminyl)2-diphosphodolichol:dolichyl beta-D-mannosyl phosphate mannosyl transferase, encoded by SSPON.04G0029940-2C, SSPON.04G0029940-3D, SSPON.03G0023730-1A, SSPON.03G0023740-1A, SSPON.03G0023730-2C, SSPON.04G0029940-1B
14. a dolichyl phosphate + UDP-α-D-glucose => a dolichyl β-D-glucosyl phosphate + UDP (EC 2.4.1.117)
   enzyme: UDP-glucose:dolichyl-phosphate glucosyltransferase, encoded by SSPON.01G0031340-1A, SSPON.01G0031340-1P
15. a dolichyl β-D-glucosyl phosphate [in] => a dolichyl β-D-glucosyl phosphate [out]
   no enzyme is linked to this step in the database
16. α-D-Man-(1→2)-α-D-Man-(1→2)-α-D-Man-(1→3)-[α-D-Man-(1→2)-α-D-Man-(1→3)-[α-D-Man-(1→2)-α-D-Man-(1→6)]-α-D-Man-(1→6)]-β-D-Man-(1→4)-β-D-GlcNAc-(1→4)-α-D-GlcNAc-diphosphodolichol + a dolichyl β-D-glucosyl phosphate => α-D-Glc-(1→3)-α-D-Man-(1→2)-α-D-Man-(1→2)-α-D-Man-(1→3)-[α-D-Man-(1→2)-α-D-Man-(1→3)-[α-D-Man-(1→2)-α-D-Man-(1→6)]-α-D-Man-(1→6)]-β-D-Man-(1→4)-β-D-GlcNAc-(1→4)-α-D-GlcNAc-diphosphodolichol + a dolichyl phosphate + H+ (EC 2.4.1.267)
   enzyme: (mannosyl)9-(N-acetylglucosaminyl)2-diphosphodolichol glucosyltransferase, encoded by SSPON.01G0008760-3D, SSPON.01G0008760-2B, SSPON.01G0008760-1A
   follows step 13
17. α-D-Glc-(1→3)-α-D-Man-(1→2)-α-D-Man-(1→2)-α-D-Man-(1→3)-[α-D-Man-(1→2)-α-D-Man-(1→3)-[α-D-Man-(1→2)-α-D-Man-(1→6)]-α-D-Man-(1→6)]-β-D-Man-(1→4)-β-D-GlcNAc-(1→4)-α-D-GlcNAc-diphosphodolichol + a dolichyl β-D-glucosyl phosphate => α-D-Glc-(1→3)-α-D-Glc-(1→3)-α-D-Man-(1→2)-α-D-Man-(1→2)-α-D-Man-(1→3)-[α-D-Man-(1→2)-α-D-Man-(1→3)-[α-D-Man-(1→2)-α-D-Man-(1→6)]-α-D-Man-(1→6)]-β-D-Man-(1→4)-β-D-GlcNAc-(1→4)-α-D-GlcNAc-diphosphodolichol + a dolichyl phosphate + H+ (EC 2.4.1.265)
   no enzyme is linked to this step in the database
18. α-D-Glc-(1→3)-α-D-Glc-(1→3)-α-D-Man-(1→2)-α-D-Man-(1→2)-α-D-Man-(1→3)-[α-D-Man-(1→2)-α-D-Man-(1→3)-[α-D-Man-(1→2)-α-D-Man-(1→6)]-α-D-Man-(1→6)]-β-D-Man-(1→4)-β-D-GlcNAc-(1→4)-α-D-GlcNAc-diphosphodolichol + a dolichyl β-D-glucosyl phosphate => α-D-Glc-(1→2)-α-D-Glc-(1→3)-α-D-Glc-(1→3)-α-D-Man-(1→2)-α-D-Man-(1→2)-α-D-Man-(1→3)-[α-D-Man-(1→2)-α-D-Man-(1→3)-[α-D-Man-(1→2)-α-D-Man-(1→6)]-α-D-Man-(1→6)]-β-D-Man-(1→4)-β-D-GlcNAc-(1→4)-α-D-GlcNAc-diphosphodolichol + a dolichyl phosphate + H+ (EC 2.4.1.256)
   enzyme: dolichyl-P-Glc:Glc2Man9GlcNAc2-PP-dolichol alpha-1,2-glucosyltransferase, encoded by SSPON.05G0007580-1A, SSPON.07G0001890-1A, SSPON.05G0007580-2B, SSPON.07G0001890-2B, SSPON.07G0001890-3C, SSPON.05G0007580-3D, SSPON.07G0001890-1P, SSPON.07G0001890-4D
19. α-D-Glc-(1→2)-α-D-Glc-(1→3)-α-D-Glc-(1→3)-α-D-Man-(1→2)-α-D-Man-(1→2)-α-D-Man-(1→3)-[α-D-Man-(1→2)-α-D-Man-(1→3)-[α-D-Man-(1→2)-α-D-Man-(1→6)]-α-D-Man-(1→6)]-β-D-Man-(1→4)-β-D-GlcNAc-(1→4)-α-D-GlcNAc-diphosphodolichol + a [protein]-L-asparagine => a dolichyl diphosphate + Glc3Man9(GlcNAc)2-[protein] [in] + H+ [in] (EC 2.4.99.18)
   no enzyme is linked to this step in the database

Genes (47): SSPON.04G0012510-3C, SSPON.02G0044440-3D, SSPON.02G0044440-1B, SSPON.02G0044440-2C, SSPON.04G0012510-1A, SSPON.04G0012510-2B, SSPON.01G0004430-3D, SSPON.01G0004430-2C, SSPON.01G0004430-1A, SSPON.05G0004380-1A, SSPON.05G0004380-2B, SSPON.05G0004380-3D, SSPON.04G0005940-1A, SSPON.02G0029890-1A, SSPON.02G0029900-1A, SSPON.02G0029890-1P, SSPON.02G0029890-2B, SSPON.02G0029890-3C, SSPON.02G0029900-2C, SSPON.03G0018490-1A, SSPON.03G0018490-2C, SSPON.03G0043870-1C, SSPON.03G0043870-2D, SSPON.04G0029940-2C, SSPON.04G0029940-3D, SSPON.03G0023730-1A, SSPON.03G0023740-1A, SSPON.03G0023730-2C, SSPON.04G0029940-1B, SSPON.05G0006020-1A, SSPON.05G0006020-1P, SSPON.05G0006020-2B, SSPON.05G0006020-3C, SSPON.05G0006020-4D, SSPON.01G0031340-1A, SSPON.01G0031340-1P, SSPON.01G0008760-3D, SSPON.01G0008760-2B, SSPON.01G0008760-1A, SSPON.05G0007580-1A, SSPON.07G0001890-1A, SSPON.05G0007580-2B, SSPON.07G0001890-2B, SSPON.07G0001890-3C, SSPON.05G0007580-3D, SSPON.07G0001890-1P, SSPON.07G0001890-4D

This is the pathway protein N-glycosylation initial phase (eukaryotic)

Identifier: MANNOSYL-CHITO-DOLICHOL-BIOSYNTHESIS
Synonyms: mannosyl-chito-dolichol biosynthesis; eukaryotic N-linked glycosylation initial steps; dolichyl-diphosphooligosaccharide biosynthesis and attachment
Pathway class: Oligosaccharide Biosynthesis; Protein Glycosylation
Linked pathways: Glc3Man9(GlcNAc)2-[protein] -> protein N-glycosylation (yeast) processing in the ER; UDP-α-D-glucose -> UDP-α-D-glucose biosynthesis I; GDP-α-D-mannose -> GDP-mannose biosynthesis; a dolichyl phosphate -> dolichol and dolichyl phosphate biosynthesis
Evidence in the reference record: experimental
References: PMID 11278778, 10336995, 9878760, 16100113, 15615718, 8472892, 3896128

Summary (from the reference record of this pathway):
General Information: Eukaryotes synthesize asparagine-linked glycans using the lipid-linked precursor, dolichyl-diphosphooligosaccharide. Animals, plants, most fungi, Dictyostelium discoideum (slime mold), and Euglena gracilis use this tetradecasaccharide (14-sugar) precursor, although other protists glycosylate the precursor differently [PMID 15665075, 6088086]. The pathway for N-glycosylation is highly conserved. There is sequence similarity between some of the eukaryotic glycosyltransferases and bacterial transferases involved in murein and lipopolysaccharide biosynthesis. In addition, an N-linked protein glycosylation pathway similar to eukaryotes is found in the archaea (reviewed in [PMID 9878760]). The biosynthetic pathway for this lipid-linked precursor begins with the phosphorylation of dolichol, followed by stepwise addition of sugar residues to form the product dolichyl-diphosphooligosaccharide. This pathway is of particular interest in humans, because defects in the glycosyltransferases involved lead to congenital disorders of glycosylation. The genetic analysis of this pathway in a model organism, the budding yeast Saccharomyces cerevisiae, has helped to elucidate the molecular basis of these disorders (reviewed in [PMID 11306275]). Note that in plants, little information is known concerning the biosynthesis of dolichols [PMID 15336563]. Dolichyl phosphate is the essential carrier lipid for glycosyl residues. Each of the glycosyl residues is added by a specific glycosyltransferase, although not all have been defined [PMID 10517826]. Reactions in this pathway without defined or putative enzymes are indicated as hypothetical. The substrate specificity of these enzymes results in a highly ordered assembly of glycosyl residues [PMID 10336995]. Very little information regarding this pathway is available for the species Arabidopsis thaliana.
